A KEGG organism pathway
Organism: Hathewaya histolytica (Prokaryotes > Bacteria > Clostridia > Hathewaya)
Derived from the reference map by orthology, which does not show that the pathway is active here.
Only part of this genome's gene assignments is listed here.

Genes:
* sodB (NCTC503_01698): superoxide dismutase, Fe-Mn family [K04564; EC 1.15.1.1]
* sodA (NCTC503_02312): superoxide dismutase, Fe-Mn family [K04564; EC 1.15.1.1]

Name of this pathway: Peroxisome - Hathewaya histolytica
KEGG pathway hhw04146
Class: Cellular Processes > Transport and catabolism
